Pentose phosphate pathway in Methylobacterium variabile

Class: Carbohydrate degradation. Proteins placed by automatic annotation (unreviewed entries).

Sub-pathway: D-ribose 5-phosphate from D-ribulose 5-phosphate (non-oxidative stage)
Step 1 of 1: ribose-5-phosphate isomerase (EC 5.3.1.6). Genes: rpiA (VQ02_00430, A0A0J6TBR9)
  aldehydo-D-ribose 5-phosphate = D-ribulose 5-phosphate [RHEA:14657]

Sub-pathway: D-ribulose 5-phosphate from D-glucose 6-phosphate (oxidative stage)
Step 1 of 3: glucose-6-phosphate dehydrogenase (NADP(+)) (EC 1.1.1.49); glucose-6-phosphate dehydrogenase [NAD(P)(+)] (EC 1.1.1.363). Genes: zwf (VQ02_18765, A0A0J6SLV3), zwf (VQ02_15350, A0A0J6SMM5), zwf (VQ02_13545, A0A0J6SUT6)
  D-glucose 6-phosphate + NADP(+) = 6-phospho-D-glucono-1,5-lactone + NADPH + H(+) [RHEA:15841]
Step 2 of 3: 6-phosphogluconolactonase (EC 3.1.1.31). Genes: pgl (VQ02_13550, A0A0J6SVD5)
  6-phospho-D-glucono-1,5-lactone + H2O = 6-phospho-D-gluconate + H(+) [RHEA:12556]

Not placed at a step:
Member: glucose-6-phosphate isomerase (EC 5.3.1.9). Genes: pgi (VQ02_13535, A0A0J6SPZ6)
  alpha-D-glucose 6-phosphate = beta-D-fructose 6-phosphate [RHEA:11816]
Other members. Genes: VQ02_13540 (A0A0J6VE06)
